A KEGG organism pathway
Organism: Sediminicurvatus halobius (Prokaryotes > Bacteria > other Gammaproteobacteria > Sediminicurvatus)
Genes are placed on KEGG's reference pathway by orthology. The organism may not use every step.

Reaction sequence 1:
Step 1: Pyruvate + Thiamin diphosphate => 2-(alpha-Hydroxyethyl)thiamine diphosphate. Pyruvate + Thiamin diphosphate <=> 2-(alpha-Hydroxyethyl)thiamine diphosphate + CO2 (R00014, EC 1.2.4.1). Catalysed by pyruvate dehydrogenase E1 component: aceE (LMH63_00285), mdeB (LMH63_10695).
Step 2: 2-(alpha-Hydroxyethyl)thiamine diphosphate + Enzyme N6-(lipoyl)lysine <=> [Dihydrolipoyllysine-residue acetyltransferase] S-acetyldihydrolipoyllysine + Thiamin diphosphate (R03270, EC 1.2.4.1). Catalysed by pyruvate dehydrogenase E1 component: aceE, mdeB.
Step 3: [Dihydrolipoyllysine-residue acetyltransferase] S-acetyldihydrolipoyllysine => Acetyl-CoA + Enzyme N6-(dihydrolipoyl)lysine. Acetyl-CoA + Enzyme N6-(dihydrolipoyl)lysine <=> CoA + [Dihydrolipoyllysine-residue acetyltransferase] S-acetyldihydrolipoyllysine (R02569, EC 2.3.1.12). Catalysed by pyruvate dehydrogenase E2 component (dihydrolipoyllysine-residue acetyltransferase): aceF (LMH63_00280).
* Alternative to steps 1-3: Pyruvate => Acetyl-CoA. Pyruvate + CoA + NAD+ <=> Acetyl-CoA + CO2 + NADH + H+ (R00209, EC 1.2.1.104). Catalysed by pyruvate dehydrogenase E1 component: aceE, mdeB; dihydrolipoyl dehydrogenase: lpdA (LMH63_00275), lpdA (LMH63_00535), LMH63_05915; pyruvate dehydrogenase E2 component (dihydrolipoyllysine-residue acetyltransferase): aceF.
Step 4: Enzyme N6-(dihydrolipoyl)lysine <=> Enzyme N6-(lipoyl)lysine. Enzyme N6-(dihydrolipoyl)lysine + NAD+ <=> Enzyme N6-(lipoyl)lysine + NADH + H+ (R07618, EC 1.8.1.4). Catalysed by dihydrolipoyl dehydrogenase: lpdA, LMH63_05915.

Reaction sequence 2:
Step 1: Octanoyl-[acp] => [Lipoyl-carrier protein E2]-N6-octanoyl-L-lysine. Octanoyl-[acp] + Lipoyl-carrier protein E2 <=> [Lipoyl-carrier protein E2]-N6-octanoyl-L-lysine + Acyl-carrier protein (R12427, EC 2.3.1.181). Catalysed by lipoyl(octanoyl) transferase: lipB (LMH63_03910).
Step 2: [Lipoyl-carrier protein E2]-N6-octanoyl-L-lysine => Enzyme N6-(dihydrolipoyl)lysine. [Lipoyl-carrier protein E2]-N6-octanoyl-L-lysine + [Fe-S] cluster scaffold protein carrying a [4Fe-4S]2+ cluster + 2 S-Adenosyl-L-methionine + 2 Reduced [2Fe-2S] ferredoxin + 8 H+ <=> Enzyme N6-(dihydrolipoyl)lysine + [Fe-S] cluster scaffold protein + 2 Hydrogen sulfide + 4 Fe2+ + 2 L-Methionine + 2 5'-Deoxyadenosine + 2 Oxidized [2Fe-2S] ferredoxin (R12423, EC 2.8.1.8). Catalysed by lipoyl synthase: lipA (LMH63_01600).
Step 3: From the substrate of step 1: Octanoyl-[acp] => [Glycine cleavage system H]-N6-octanoyl-L-lysine. Octanoyl-[acp] + Glycine cleavage system H <=> [Glycine cleavage system H]-N6-octanoyl-L-lysine + Acyl-carrier protein (R12428, EC 2.3.1.181). Catalysed by lipoyl(octanoyl) transferase: lipB.
Step 4: [Glycine cleavage system H]-N6-octanoyl-L-lysine => Dihydrolipoylprotein. [Glycine cleavage system H]-N6-octanoyl-L-lysine + [Fe-S] cluster scaffold protein carrying a [4Fe-4S]2+ cluster + 2 S-Adenosyl-L-methionine + 2 Reduced [2Fe-2S] ferredoxin + 8 H+ <=> Dihydrolipoylprotein + [Fe-S] cluster scaffold protein + 2 Hydrogen sulfide + 4 Fe2+ + 2 L-Methionine + 2 5'-Deoxyadenosine + 2 Oxidized [2Fe-2S] ferredoxin (R12424, EC 2.8.1.8). Catalysed by lipoyl synthase: lipA.

Reaction sequence 3:
Step 1: Glycine + Lipoylprotein <=> [Protein]-S8-aminomethyldihydrolipoyllysine + CO2 (R03425, EC 1.4.4.2). Catalysed by glycine cleavage system P protein (glycine dehydrogenase) subunit 1: gcvPA (LMH63_16305); glycine cleavage system P protein (glycine dehydrogenase) subunit 2: gcvPB (LMH63_16295).
Step 2: [Protein]-S8-aminomethyldihydrolipoyllysine + Tetrahydrofolate <=> Dihydrolipoylprotein + 5,10-Methylenetetrahydrofolate + Ammonia (R04125, EC 2.1.2.10). Catalysed by glycine cleavage system T protein (aminomethyltransferase): gcvT (LMH63_16315).
Step 3: Dihydrolipoylprotein <=> Lipoylprotein. Dihydrolipoylprotein + NAD+ <=> Lipoylprotein + NADH + H+ (R03815, EC 1.8.1.4). Catalysed by dihydrolipoyl dehydrogenase: lpdA, LMH63_05915.
Step 4: From the substrate of step 2: Glycine + Tetrahydrofolate => Ammonia + 5,10-Methylenetetrahydrofolate. Glycine + Tetrahydrofolate + NAD+ <=> 5,10-Methylenetetrahydrofolate + Ammonia + CO2 + NADH + H+ (R01221, EC 1.4.1.27). Catalysed by glycine cleavage system P protein (glycine dehydrogenase) subunit 1: gcvPA; glycine cleavage system P protein (glycine dehydrogenase) subunit 2: gcvPB; dihydrolipoyl dehydrogenase: lpdA, LMH63_05915; glycine cleavage system T protein (aminomethyltransferase): gcvT; glycine cleavage system H protein: gcvH (LMH63_16310).

Further reactions:
* 2-Oxoglutarate + Thiamin diphosphate => 3-Carboxy-1-hydroxypropyl-ThPP. 2-Oxoglutarate + Thiamin diphosphate <=> 3-Carboxy-1-hydroxypropyl-ThPP + CO2 (R00621, EC 1.2.4.2). Catalysed by 2-oxoglutarate dehydrogenase E1 component: LMH63_00525.
* 3-Carboxy-1-hydroxypropyl-ThPP + Enzyme N6-(lipoyl)lysine <=> [Dihydrolipoyllysine-residue succinyltransferase] S-succinyldihydrolipoyllysine + Thiamin diphosphate (R03316, EC 1.2.4.2). Catalysed by 2-oxoglutarate dehydrogenase E1 component: LMH63_00525.
* [Dihydrolipoyllysine-residue succinyltransferase] S-glutaryldihydrolipoyllysine => Enzyme N6-(dihydrolipoyl)lysine + Glutaryl-CoA. Glutaryl-CoA + Enzyme N6-(dihydrolipoyl)lysine <=> CoA + [Dihydrolipoyllysine-residue succinyltransferase] S-glutaryldihydrolipoyllysine (R02571, EC 2.3.1.61). Catalysed by 2-oxoglutarate dehydrogenase E2 component (dihydrolipoamide succinyltransferase): odhB (LMH63_00530).
* [Dihydrolipoyllysine-residue succinyltransferase] S-succinyldihydrolipoyllysine => Succinyl-CoA + Enzyme N6-(dihydrolipoyl)lysine. Succinyl-CoA + Enzyme N6-(dihydrolipoyl)lysine <=> CoA + [Dihydrolipoyllysine-residue succinyltransferase] S-succinyldihydrolipoyllysine (R02570, EC 2.3.1.61). Catalysed by 2-oxoglutarate dehydrogenase E2 component (dihydrolipoamide succinyltransferase): odhB.

This pathway is Lipoic acid metabolism - Sediminicurvatus halobius.
KEGG pathway shai00785
Class: Metabolism > Metabolism of cofactors and vitamins

Modules complete in this genome:
* Glycine cleavage system (M00621)
* Pyruvate oxidation, pyruvate => acetyl-CoA (M00307)
* Lipoic acid biosynthesis, plants and bacteria, octanoyl-ACP => dihydrolipoyl-E2/H (M00881)
